Protein homeostasis > autophagy > phagophore expansion > ATG12-ATG5-ATG16 conjugation system
Carica papaya, MapMan bin assignment (PLAZA 5.0)

Identifier: 19.3.3.3
Parent bin: Protein homeostasis > autophagy > phagophore expansion
Child terms with annotated genes: Protein homeostasis > autophagy > phagophore expansion > ATG12-ATG5-ATG16 conjugation system > regulatory factor (ATG5) (2); Protein homeostasis > autophagy > phagophore expansion > ATG12-ATG5-ATG16 conjugation system > regulatory factor (ATG16) (1)

Protein homeostasis > autophagy > phagophore expansion > ATG12-ATG5-ATG16 conjugation system > regulatory factor (ATG5) (2):
- Cpa.g.sc178.26
- Cpa.g.sc178.27

Protein homeostasis > autophagy > phagophore expansion > ATG12-ATG5-ATG16 conjugation system > regulatory factor (ATG16) (1):
- Cpa.g.sc1360.1
